Zpz_sc02904.1.g00020.1.am.mk targets
Zoysia pacifica, PlantRegMap

Genes with the motif in their promoter (876):
Zpz_sc00001.1.g00620.1.sm.mk, Zpz_sc00001.1.g01790.1.am.mk, Zpz_sc00001.1.g02150.1.am.mk, Zpz_sc00002.1.g01820.1.sm.mk, Zpz_sc00003.1.g00830.1.sm.mk, Zpz_sc00004.1.g00690.1.sm.mk, Zpz_sc00004.1.g01520.1.am.mkhc, Zpz_sc00004.1.g01530.1.sm.mk, Zpz_sc00005.1.g00720.1.sm.mk, Zpz_sc00006.1.g00260.1.am.mk, Zpz_sc00006.1.g00470.1.am.mkhc, Zpz_sc00006.1.g00580.1.sm.mk, Zpz_sc00007.1.g01180.1.am.mk, Zpz_sc00008.1.g00580.1.sm.mk, Zpz_sc00008.1.g00760.1.am.mk, Zpz_sc00009.1.g00040.1.am.mk, Zpz_sc00011.1.g00230.1.am.mk, Zpz_sc00011.1.g00560.1.am.mk, Zpz_sc00012.1.g00070.1.am.mk, Zpz_sc00012.1.g00130.1.am.mk, Zpz_sc00016.1.g00700.1.am.mk, Zpz_sc00016.1.g00760.1.am.mk, Zpz_sc00017.1.g00140.1.sm.mk, Zpz_sc00017.1.g00300.1.sm.mkhc, Zpz_sc00018.1.g00720.1.am.mk,
Zpz_sc00020.1.g00840.1.am.mk, Zpz_sc00021.1.g00310.1.sm.mkhc, Zpz_sc00022.1.g00650.1.sm.mkhc, Zpz_sc00026.1.g00590.1.sm.mk, Zpz_sc00026.1.g00900.1.sm.mkhc, Zpz_sc00026.1.g01040.1.sm.mk, Zpz_sc00028.1.g00190.1.am.mk, Zpz_sc00029.1.g00400.1.sm.mkhc, Zpz_sc00029.1.g00620.1.sm.mkhc, Zpz_sc00030.1.g00100.1.am.mk, Zpz_sc00030.1.g01030.1.sm.mkhc, Zpz_sc00031.1.g00390.1.am.mk, Zpz_sc00036.1.g01000.1.am.mk, Zpz_sc00037.1.g00270.1.sm.mk, Zpz_sc00037.1.g00420.1.am.mk, Zpz_sc00039.1.g00930.1.am.mk, Zpz_sc00040.1.g00030.1.am.mk, Zpz_sc00040.1.g00480.1.am.mk, Zpz_sc00040.1.g00640.1.sm.mkhc, Zpz_sc00043.1.g00090.1.am.mk, Zpz_sc00043.1.g00200.1.am.mk, Zpz_sc00043.1.g00280.1.es.mkhc, Zpz_sc00045.1.g00740.1.am.mk, Zpz_sc00046.1.g00120.1.am.mk, Zpz_sc00047.1.g00180.1.am.mkhc,
Zpz_sc00049.1.g00280.1.sm.mkhc, Zpz_sc00052.1.g00020.1.sm.mk, Zpz_sc00052.1.g00210.1.sm.mkhc, Zpz_sc00053.1.g00120.1.am.mk, Zpz_sc00053.1.g00130.1.sm.mkhc, Zpz_sc00054.1.g00120.1.sm.mk, Zpz_sc00055.1.g00210.1.am.mk, Zpz_sc00055.1.g00220.1.am.mk, Zpz_sc00055.1.g00550.1.sm.mk, Zpz_sc00057.1.g00390.1.sm.mk, Zpz_sc00058.1.g00290.1.sm.mk, Zpz_sc00058.1.g00300.1.sm.mk, Zpz_sc00060.1.g00130.1.am.mk, Zpz_sc00060.1.g00140.1.am.mk, Zpz_sc00062.1.g00610.1.am.mk, Zpz_sc00063.1.g00400.1.am.mk, Zpz_sc00064.1.g00450.1.am.mk, Zpz_sc00065.1.g00140.1.sm.mkhc, Zpz_sc00068.1.g00290.1.am.mk, Zpz_sc00068.1.g00340.1.sm.mk, Zpz_sc00069.1.g00530.1.am.mk, Zpz_sc00069.1.g00670.1.am.mkhc, Zpz_sc00070.1.g00140.1.am.mk, Zpz_sc00070.1.g00220.1.sm.mk, Zpz_sc00072.1.g00300.1.am.mk,
Zpz_sc00072.1.g00310.1.am.mk, Zpz_sc00072.1.g00420.1.sm.mk, Zpz_sc00072.1.g00460.1.sm.mk, Zpz_sc00074.1.g00590.1.sm.mkhc, Zpz_sc00075.1.g00150.1.am.mk, Zpz_sc00076.1.g00020.1.am.mk, Zpz_sc00077.1.g00250.1.am.mk, Zpz_sc00080.1.g00050.1.sm.mk, Zpz_sc00084.1.g00150.1.sm.mkhc, Zpz_sc00085.1.g00040.1.am.mk, Zpz_sc00085.1.g00050.1.am.mk, Zpz_sc00087.1.g00250.1.es.mkhc, Zpz_sc00090.1.g00120.1.sm.mkhc, Zpz_sc00090.1.g00210.1.am.mk, Zpz_sc00091.1.g00680.1.am.mk, Zpz_sc00091.1.g00730.1.sm.mk, Zpz_sc00097.1.g00500.1.sm.mkhc, Zpz_sc00097.1.g00820.1.sm.mkhc, Zpz_sc00103.1.g00540.1.am.mkhc, Zpz_sc00104.1.g00130.1.sm.mk, Zpz_sc00104.1.g00420.1.am.mk, Zpz_sc00108.1.g00480.1.am.mk, Zpz_sc00109.1.g00520.1.sm.mk, Zpz_sc00110.1.g00320.1.am.mk, Zpz_sc00111.1.g00470.1.am.mk,
Zpz_sc00113.1.g00150.1.es.mkhc, Zpz_sc00113.1.g00440.1.am.mk, Zpz_sc00115.1.g00270.1.am.mk, Zpz_sc00117.1.g00320.1.am.mk, Zpz_sc00117.1.g00610.1.sm.mk, Zpz_sc00119.1.g00110.1.sm.mkhc, Zpz_sc00120.1.g00740.1.am.mk, Zpz_sc00121.1.g00100.1.am.mk, Zpz_sc00121.1.g00130.1.am.mkhc, Zpz_sc00124.1.g00030.1.sm.mkhc, Zpz_sc00124.1.g00130.1.am.mk, Zpz_sc00127.1.g00130.1.sm.mk, Zpz_sc00127.1.g00650.1.sm.mk, Zpz_sc00127.1.g00660.1.am.mk, Zpz_sc00131.1.g00020.1.am.mk, Zpz_sc00137.1.g00100.1.am.mk, Zpz_sc00137.1.g00120.1.sm.mk, Zpz_sc00139.1.g00290.1.sm.mk, Zpz_sc00142.1.g00510.1.sm.mk, Zpz_sc00142.1.g00680.1.am.mk, Zpz_sc00143.1.g00340.1.am.mk, Zpz_sc00144.1.g00230.1.am.mk, Zpz_sc00148.1.g00660.1.am.mkhc, Zpz_sc00149.1.g00380.1.sm.mk, Zpz_sc00151.1.g00280.1.sm.mkhc,
Zpz_sc00158.1.g00040.1.sm.mk, Zpz_sc00158.1.g00440.1.am.mkhc, Zpz_sc00158.1.g00450.1.am.mk, Zpz_sc00160.1.g00400.1.sm.mk, Zpz_sc00163.1.g00170.1.sm.mkhc, Zpz_sc00164.1.g00240.1.am.mkhc, Zpz_sc00169.1.g00420.1.am.mkhc, Zpz_sc00171.1.g00370.1.sm.mk, Zpz_sc00171.1.g00600.1.sm.mkhc, Zpz_sc00172.1.g00520.1.sm.mk, Zpz_sc00173.1.g00080.1.am.mk, Zpz_sc00174.1.g00570.1.sm.mkhc, Zpz_sc00175.1.g00310.1.sm.mk, Zpz_sc00175.1.g00400.1.sm.mk, Zpz_sc00175.1.g00490.1.am.mk, Zpz_sc00175.1.g00650.1.sm.mk, Zpz_sc00188.1.g00380.1.am.mk, Zpz_sc00190.1.g00240.1.am.mk, Zpz_sc00192.1.g00010.1.am.mk, Zpz_sc00194.1.g00650.1.sm.mk, Zpz_sc00195.1.g00120.1.am.mk, Zpz_sc00195.1.g00230.1.am.mk, Zpz_sc00201.1.g00210.1.am.mk, Zpz_sc00202.1.g00140.1.am.mk, Zpz_sc00205.1.g00020.1.sm.mk,
Zpz_sc00206.1.g00210.1.am.mk, Zpz_sc00207.1.g00060.1.sm.mkhc, Zpz_sc00209.1.g00150.1.am.mk, Zpz_sc00210.1.g00200.1.am.mk, Zpz_sc00210.1.g00300.1.am.mk, Zpz_sc00211.1.g00090.1.am.mk, Zpz_sc00212.1.g00070.1.sm.mk, Zpz_sc00217.1.g00180.1.sm.mk, Zpz_sc00217.1.g00310.1.am.mk, Zpz_sc00219.1.g00100.1.am.mk, Zpz_sc00219.1.g00270.1.am.mk, Zpz_sc00219.1.g00310.1.am.mk, Zpz_sc00221.1.g00300.1.sm.mkhc, Zpz_sc00222.1.g00020.1.am.mk, Zpz_sc00222.1.g00030.1.am.mk, Zpz_sc00223.1.g00200.1.am.mk, Zpz_sc00226.1.g00030.1.am.mk, Zpz_sc00226.1.g00040.1.am.mk, Zpz_sc00226.1.g00050.1.am.mk, Zpz_sc00227.1.g00230.1.am.mkhc, Zpz_sc00227.1.g00240.1.sm.mkhc, Zpz_sc00228.1.g00100.1.am.mk, Zpz_sc00228.1.g00270.1.am.mk, Zpz_sc00229.1.g00140.1.am.mk, Zpz_sc00229.1.g00160.1.am.mk,
Zpz_sc00232.1.g00130.1.am.mk, Zpz_sc00234.1.g00010.1.am.mk, Zpz_sc00234.1.g00090.1.am.mk, Zpz_sc00236.1.g00210.1.am.mk, Zpz_sc00236.1.g00290.1.am.mk, Zpz_sc00237.1.g00580.1.am.mk, Zpz_sc00240.1.g00330.1.am.mk, Zpz_sc00246.1.g00010.1.am.mk, Zpz_sc00246.1.g00020.1.am.mk, Zpz_sc00255.1.g00030.1.sm.mkhc, Zpz_sc00259.1.g00070.1.am.mk, Zpz_sc00259.1.g00080.1.sm.mk, Zpz_sc00259.1.g00310.1.sm.mk, Zpz_sc00260.1.g00150.1.sm.mk, Zpz_sc00260.1.g00230.1.am.mk, Zpz_sc00263.1.g00080.1.es.mkhc, Zpz_sc00265.1.g00130.1.sm.mk, Zpz_sc00266.1.g00390.1.am.mk, Zpz_sc00266.1.g00400.1.am.mk, Zpz_sc00267.1.g00120.1.am.mk, Zpz_sc00271.1.g00180.1.am.mk, Zpz_sc00272.1.g00110.1.am.mkhc, Zpz_sc00281.1.g00100.1.sm.mk, Zpz_sc00282.1.g00480.1.am.mk, Zpz_sc00284.1.g00220.1.sm.mkhc,
Zpz_sc00285.1.g00190.1.am.mk, Zpz_sc00288.1.g00270.1.am.mk, Zpz_sc00290.1.g00200.1.sm.mk, Zpz_sc00291.1.g00130.1.am.mk, Zpz_sc00296.1.g00010.1.am.mk, Zpz_sc00297.1.g00020.1.am.mk, Zpz_sc00301.1.g00330.1.sm.mkhc, Zpz_sc00303.1.g00030.1.sm.mk, Zpz_sc00307.1.g00190.1.am.mk, Zpz_sc00308.1.g00180.1.sm.mk, Zpz_sc00310.1.g00170.1.sm.mk, Zpz_sc00310.1.g00180.1.sm.mk, Zpz_sc00310.1.g00210.1.am.mk, Zpz_sc00311.1.g00170.1.sm.mkhc, Zpz_sc00311.1.g00500.1.am.mk, Zpz_sc00312.1.g00330.1.am.mk, Zpz_sc00314.1.g00050.1.sm.mk, Zpz_sc00314.1.g00350.1.sm.mk, Zpz_sc00318.1.g00310.1.am.mk, Zpz_sc00319.1.g00090.1.am.mk, Zpz_sc00323.1.g00120.1.sm.mk, Zpz_sc00333.1.g00080.1.am.mk, Zpz_sc00334.1.g00370.1.sm.mkhc, Zpz_sc00336.1.g00200.1.sm.mk, Zpz_sc00341.1.g00260.1.sm.mk,
Zpz_sc00344.1.g00080.1.am.mkhc, Zpz_sc00346.1.g00170.1.sm.mkhc, Zpz_sc00346.1.g00480.1.am.mk, Zpz_sc00350.1.g00060.1.am.mk, Zpz_sc00351.1.g00340.1.am.mk, Zpz_sc00352.1.g00040.1.am.mk, Zpz_sc00356.1.g00360.1.am.mk, Zpz_sc00361.1.g00270.1.sm.mkhc, Zpz_sc00368.1.g00280.1.am.mk, Zpz_sc00372.1.g00050.1.am.mk, Zpz_sc00372.1.g00360.1.sm.mk, Zpz_sc00375.1.g00340.1.am.mk, Zpz_sc00375.1.g00350.1.am.mk, Zpz_sc00380.1.g00050.1.am.mkhc, Zpz_sc00382.1.g00180.1.am.mk, Zpz_sc00382.1.g00190.1.am.mk, Zpz_sc00390.1.g00210.1.am.mk, Zpz_sc00391.1.g00190.1.sm.mkhc, Zpz_sc00393.1.g00230.1.am.mk, Zpz_sc00399.1.g00300.1.am.mk, Zpz_sc00403.1.g00380.1.am.mkhc, Zpz_sc00403.1.g00390.1.am.mk, Zpz_sc00405.1.g00190.1.sm.mk, Zpz_sc00408.1.g00080.1.am.mk, Zpz_sc00410.1.g00080.1.am.mk,
Zpz_sc00410.1.g00090.1.am.mk, Zpz_sc00410.1.g00150.1.sm.mk, Zpz_sc00412.1.g00300.1.sm.mk, Zpz_sc00418.1.g00030.1.am.mk, Zpz_sc00418.1.g00310.1.sm.mk, Zpz_sc00419.1.g00020.1.am.mk, Zpz_sc00419.1.g00350.1.sm.mkhc, Zpz_sc00425.1.g00360.1.sm.mk, Zpz_sc00428.1.g00060.1.am.mk, Zpz_sc00438.1.g00320.1.sm.mk, Zpz_sc00443.1.g00230.1.sm.mkhc, Zpz_sc00446.1.g00130.1.sm.mkhc, Zpz_sc00458.1.g00010.1.am.mk, Zpz_sc00459.1.g00430.1.sm.mk, Zpz_sc00464.1.g00200.1.am.mk, Zpz_sc00464.1.g00230.1.am.mk, Zpz_sc00467.1.g00020.1.es.mkhc, Zpz_sc00467.1.g00060.1.am.mk, Zpz_sc00472.1.g00060.1.am.mkhc, Zpz_sc00478.1.g00130.1.am.mk, Zpz_sc00483.1.g00380.1.am.mkhc, Zpz_sc00483.1.g00410.1.sm.mkhc, Zpz_sc00491.1.g00050.1.sm.mkhc, Zpz_sc00491.1.g00390.1.sm.mkhc, Zpz_sc00495.1.g00210.1.am.mk,
Zpz_sc00495.1.g00220.1.sm.mkhc, Zpz_sc00495.1.g00360.1.sm.mk, Zpz_sc00495.1.g00380.1.am.mk, Zpz_sc00503.1.g00010.1.am.mk, Zpz_sc00505.1.g00040.1.am.mk, Zpz_sc00509.1.g00070.1.am.mk, Zpz_sc00509.1.g00140.1.am.mk, Zpz_sc00509.1.g00160.1.sm.mkhc, Zpz_sc00511.1.g00190.1.am.mk, Zpz_sc00516.1.g00140.1.am.mk, Zpz_sc00517.1.g00180.1.am.mk, Zpz_sc00518.1.g00060.1.sm.mkhc, Zpz_sc00518.1.g00270.1.am.mk, Zpz_sc00521.1.g00150.1.sm.mk, Zpz_sc00521.1.g00320.1.sm.mk, Zpz_sc00523.1.g00160.1.sm.mkhc, Zpz_sc00525.1.g00070.1.am.mk, Zpz_sc00529.1.g00150.1.am.mk, Zpz_sc00529.1.g00300.1.sm.mk, Zpz_sc00529.1.g00330.1.am.mk, Zpz_sc00530.1.g00260.1.sm.mk, Zpz_sc00531.1.g00060.1.am.mk, Zpz_sc00534.1.g00040.1.am.mk, Zpz_sc00534.1.g00110.1.am.mk, Zpz_sc00534.1.g00220.1.am.mk,
Zpz_sc00535.1.g00340.1.am.mk, Zpz_sc00536.1.g00020.1.am.mk, Zpz_sc00536.1.g00030.1.sm.mkhc, Zpz_sc00537.1.g00020.1.am.mk, Zpz_sc00537.1.g00060.1.am.mk, Zpz_sc00541.1.g00040.1.am.mk, Zpz_sc00551.1.g00120.1.sm.mkhc, Zpz_sc00554.1.g00140.1.am.mk, Zpz_sc00556.1.g00100.1.am.mk, Zpz_sc00558.1.g00110.1.sm.mkhc, Zpz_sc00559.1.g00080.1.am.mk, Zpz_sc00562.1.g00030.1.sm.mk, Zpz_sc00565.1.g00260.1.sm.mk, Zpz_sc00579.1.g00150.1.sm.mkhc, Zpz_sc00585.1.g00260.1.am.mk, Zpz_sc00586.1.g00140.1.es.mkhc, Zpz_sc00586.1.g00180.1.sm.mkhc, Zpz_sc00587.1.g00070.1.am.mk, Zpz_sc00588.1.g00210.1.es.mkhc, Zpz_sc00592.1.g00310.1.am.mk, Zpz_sc00595.1.g00080.1.am.mk, Zpz_sc00595.1.g00180.1.sm.mk, Zpz_sc00596.1.g00260.1.sm.mk, Zpz_sc00604.1.g00100.1.am.mk, Zpz_sc00609.1.g00270.1.sm.mk,
Zpz_sc00611.1.g00110.1.am.mk, Zpz_sc00613.1.g00050.1.sm.mk, Zpz_sc00614.1.g00280.1.sm.mkhc, Zpz_sc00615.1.g00160.1.am.mk, Zpz_sc00616.1.g00020.1.am.mk, Zpz_sc00618.1.g00060.1.am.mk, Zpz_sc00619.1.g00080.1.am.mk, Zpz_sc00620.1.g00030.1.am.mk, Zpz_sc00621.1.g00310.1.sm.mk, Zpz_sc00626.1.g00150.1.am.mk, Zpz_sc00628.1.g00100.1.sm.mkhc, Zpz_sc00628.1.g00110.1.am.mk, Zpz_sc00628.1.g00380.1.am.mkhc, Zpz_sc00631.1.g00240.1.sm.mk, Zpz_sc00635.1.g00050.1.am.mk, Zpz_sc00636.1.g00250.1.sm.mkhc, Zpz_sc00640.1.g00020.1.am.mk, Zpz_sc00644.1.g00140.1.sm.mk, Zpz_sc00644.1.g00150.1.sm.mk, Zpz_sc00644.1.g00160.1.sm.mk, Zpz_sc00645.1.g00150.1.am.mk, Zpz_sc00645.1.g00160.1.am.mk, Zpz_sc00649.1.g00150.1.am.mk, Zpz_sc00650.1.g00020.1.am.mk, Zpz_sc00657.1.g00250.1.es.mkhc,
Zpz_sc00657.1.g00310.1.am.mk, Zpz_sc00659.1.g00250.1.sm.mk, Zpz_sc00661.1.g00080.1.sm.mkhc, Zpz_sc00661.1.g00170.1.am.mk, Zpz_sc00665.1.g00190.1.sm.mk, Zpz_sc00666.1.g00110.1.am.mk, Zpz_sc00667.1.g00200.1.am.mk, Zpz_sc00669.1.g00040.1.am.mk, Zpz_sc00675.1.g00160.1.sm.mkhc, Zpz_sc00679.1.g00040.1.am.mkhc, Zpz_sc00692.1.g00010.1.sm.mkhc, Zpz_sc00692.1.g00110.1.sm.mkhc, Zpz_sc00695.1.g00020.1.am.mk, Zpz_sc00696.1.g00120.1.sm.mk, Zpz_sc00699.1.g00090.1.am.mk, Zpz_sc00703.1.g00290.1.es.mkhc, Zpz_sc00705.1.g00020.1.am.mk, Zpz_sc00706.1.g00160.1.sm.mk, Zpz_sc00714.1.g00080.1.am.mk, Zpz_sc00715.1.g00110.1.sm.mk, Zpz_sc00717.1.g00220.1.sm.mk, Zpz_sc00721.1.g00020.1.sm.mk, Zpz_sc00724.1.g00070.1.am.mk, Zpz_sc00724.1.g00090.1.sm.mkhc, Zpz_sc00724.1.g00100.1.am.mk,
Zpz_sc00726.1.g00140.1.am.mk, Zpz_sc00727.1.g00150.1.sm.mk, Zpz_sc00733.1.g00200.1.am.mk, Zpz_sc00739.1.g00140.1.am.mk, Zpz_sc00739.1.g00160.1.sm.mk, Zpz_sc00742.1.g00050.1.am.mk, Zpz_sc00743.1.g00070.1.am.mk, Zpz_sc00759.1.g00030.1.sm.mk, Zpz_sc00760.1.g00060.1.sm.mkhc, Zpz_sc00762.1.g00080.1.am.mk, Zpz_sc00764.1.g00150.1.am.mkhc, Zpz_sc00765.1.g00050.1.am.mkhc, Zpz_sc00765.1.g00130.1.am.mk, Zpz_sc00770.1.g00110.1.sm.mk, Zpz_sc00772.1.g00160.1.sm.mkhc, Zpz_sc00772.1.g00200.1.sm.mk, Zpz_sc00772.1.g00280.1.am.mk, Zpz_sc00774.1.g00030.1.am.mkhc, Zpz_sc00781.1.g00140.1.am.mk, Zpz_sc00784.1.g00070.1.sm.mk, Zpz_sc00786.1.g00060.1.sm.mk, Zpz_sc00787.1.g00080.1.sm.mkhc, Zpz_sc00791.1.g00040.1.es.mkhc, Zpz_sc00797.1.g00180.1.am.mk, Zpz_sc00797.1.g00220.1.sm.mk,
Zpz_sc00797.1.g00240.1.am.mk, Zpz_sc00799.1.g00020.1.sm.mk, Zpz_sc00812.1.g00030.1.am.mk, Zpz_sc00812.1.g00100.1.sm.mkhc, Zpz_sc00812.1.g00210.1.am.mk, Zpz_sc00822.1.g00030.1.sm.mkhc, Zpz_sc00825.1.g00020.1.am.mk, Zpz_sc00825.1.g00040.1.am.mk, Zpz_sc00829.1.g00080.1.am.mk, Zpz_sc00831.1.g00320.1.sm.mkhc, Zpz_sc00848.1.g00010.1.sm.mk, Zpz_sc00851.1.g00280.1.sm.mkhc, Zpz_sc00855.1.g00030.1.sm.mkhc, Zpz_sc00858.1.g00080.1.am.mk, Zpz_sc00865.1.g00160.1.am.mk, Zpz_sc00865.1.g00180.1.am.mk, Zpz_sc00868.1.g00180.1.sm.mk, Zpz_sc00873.1.g00110.1.am.mk, Zpz_sc00875.1.g00260.1.am.mk, Zpz_sc00880.1.g00140.1.am.mk, Zpz_sc00882.1.g00020.1.sm.mk, Zpz_sc00893.1.g00150.1.am.mk, Zpz_sc00894.1.g00040.1.am.mk, Zpz_sc00897.1.g00100.1.sm.mk, Zpz_sc00897.1.g00110.1.sm.mkhc,
Zpz_sc00903.1.g00190.1.sm.mk, Zpz_sc00918.1.g00050.1.am.mkhc, Zpz_sc00921.1.g00090.1.sm.mk, Zpz_sc00922.1.g00040.1.sm.mkhc, Zpz_sc00927.1.g00230.1.am.mk, Zpz_sc00932.1.g00220.1.am.mk, Zpz_sc00943.1.g00120.1.am.mk, Zpz_sc00945.1.g00080.1.sm.mk, Zpz_sc00951.1.g00100.1.sm.mk, Zpz_sc00951.1.g00110.1.sm.mk, Zpz_sc00957.1.g00220.1.sm.mk, Zpz_sc00962.1.g00070.1.am.mk, Zpz_sc00962.1.g00090.1.sm.mk, Zpz_sc00962.1.g00100.1.am.mk, Zpz_sc00966.1.g00240.1.am.mkhc, Zpz_sc00969.1.g00080.1.am.mk, Zpz_sc00970.1.g00200.1.am.mk, Zpz_sc00974.1.g00020.1.am.mk, Zpz_sc00978.1.g00150.1.sm.mk, Zpz_sc00985.1.g00080.1.am.mk, Zpz_sc00985.1.g00090.1.sm.mk, Zpz_sc00986.1.g00200.1.sm.mk, Zpz_sc00995.1.g00200.1.sm.mk, Zpz_sc00998.1.g00030.1.am.mk, Zpz_sc01001.1.g00090.1.sm.mkhc,
Zpz_sc01008.1.g00320.1.sm.mkhc, Zpz_sc01008.1.g00330.1.am.mk, Zpz_sc01015.1.g00080.1.am.mk, Zpz_sc01024.1.g00050.1.sm.mk, Zpz_sc01024.1.g00060.1.sm.mkhc, Zpz_sc01025.1.g00110.1.sm.mk, Zpz_sc01044.1.g00010.1.am.mkhc, Zpz_sc01044.1.g00030.1.am.mk, Zpz_sc01045.1.g00350.1.am.mk, Zpz_sc01046.1.g00120.1.sm.mkhc, Zpz_sc01067.1.g00190.1.am.mk, Zpz_sc01067.1.g00200.1.am.mk, Zpz_sc01068.1.g00020.1.sm.mk, Zpz_sc01077.1.g00150.1.es.mkhc, Zpz_sc01078.1.g00010.1.sm.mk, Zpz_sc01085.1.g00210.1.am.mk, Zpz_sc01085.1.g00220.1.am.mk, Zpz_sc01086.1.g00090.1.sm.mk, Zpz_sc01088.1.g00240.1.sm.mk, Zpz_sc01101.1.g00080.1.sm.mk, Zpz_sc01101.1.g00090.1.sm.mk, Zpz_sc01101.1.g00140.1.sm.mk, Zpz_sc01101.1.g00210.1.sm.mkhc, Zpz_sc01101.1.g00220.1.sm.mk, Zpz_sc01113.1.g00070.1.sm.mkhc,
Zpz_sc01113.1.g00130.1.am.mk, Zpz_sc01116.1.g00030.1.am.mk, Zpz_sc01126.1.g00010.1.am.mk, Zpz_sc01126.1.g00230.1.am.mk, Zpz_sc01135.1.g00010.1.sm.mkhc, Zpz_sc01145.1.g00250.1.am.mk, Zpz_sc01148.1.g00050.1.am.mk, Zpz_sc01158.1.g00050.1.sm.mk, Zpz_sc01162.1.g00040.1.sm.mk, Zpz_sc01163.1.g00040.1.sm.mkhc, Zpz_sc01164.1.g00160.1.am.mk, Zpz_sc01164.1.g00180.1.am.mk, Zpz_sc01175.1.g00080.1.am.mk, Zpz_sc01179.1.g00090.1.am.mk, Zpz_sc01180.1.g00010.1.am.mk, Zpz_sc01182.1.g00070.1.am.mk, Zpz_sc01185.1.g00060.1.sm.mkhc, Zpz_sc01195.1.g00070.1.am.mk, Zpz_sc01205.1.g00200.1.am.mk, Zpz_sc01205.1.g00210.1.sm.mk, Zpz_sc01207.1.g00060.1.sm.mk, Zpz_sc01211.1.g00260.1.sm.mkhc, Zpz_sc01216.1.g00020.1.am.mk, Zpz_sc01217.1.g00040.1.sm.mkhc, Zpz_sc01217.1.g00060.1.am.mk,
Zpz_sc01225.1.g00180.1.am.mk, Zpz_sc01228.1.g00180.1.sm.mk, Zpz_sc01229.1.g00140.1.am.mk, Zpz_sc01229.1.g00170.1.sm.mkhc, Zpz_sc01229.1.g00180.1.am.mk, Zpz_sc01231.1.g00040.1.am.mk, Zpz_sc01237.1.g00070.1.am.mk, Zpz_sc01241.1.g00160.1.am.mk, Zpz_sc01241.1.g00170.1.am.mk, Zpz_sc01243.1.g00100.1.sm.mk, Zpz_sc01245.1.g00190.1.am.mk, Zpz_sc01249.1.g00110.1.sm.mkhc, Zpz_sc01257.1.g00150.1.am.mk, Zpz_sc01263.1.g00020.1.sm.mkhc, Zpz_sc01265.1.g00090.1.sm.mk, Zpz_sc01266.1.g00140.1.am.mk, Zpz_sc01269.1.g00130.1.sm.mkhc, Zpz_sc01270.1.g00060.1.sm.mk, Zpz_sc01271.1.g00010.1.am.mk, Zpz_sc01271.1.g00120.1.am.mk, Zpz_sc01271.1.g00190.1.am.mk, Zpz_sc01271.1.g00220.1.sm.mk, Zpz_sc01286.1.g00050.1.am.mk, Zpz_sc01287.1.g00100.1.am.mk, Zpz_sc01287.1.g00110.1.sm.mk,
Zpz_sc01296.1.g00060.1.sm.mkhc, Zpz_sc01305.1.g00200.1.am.mk, Zpz_sc01311.1.g00050.1.am.mk, Zpz_sc01314.1.g00070.1.am.mk, Zpz_sc01315.1.g00030.1.am.mk, Zpz_sc01315.1.g00170.1.am.mk, Zpz_sc01325.1.g00050.1.sm.mk, Zpz_sc01325.1.g00180.1.am.mk, Zpz_sc01330.1.g00200.1.am.mk, Zpz_sc01332.1.g00090.1.am.mk, Zpz_sc01335.1.g00170.1.am.mk, Zpz_sc01357.1.g00040.1.am.mk, Zpz_sc01375.1.g00090.1.am.mk, Zpz_sc01387.1.g00040.1.am.mk, Zpz_sc01390.1.g00070.1.am.mk, Zpz_sc01393.1.g00080.1.sm.mkhc, Zpz_sc01394.1.g00020.1.am.mk, Zpz_sc01406.1.g00070.1.am.mk, Zpz_sc01410.1.g00020.1.am.mk, Zpz_sc01411.1.g00220.1.am.mk, Zpz_sc01431.1.g00110.1.sm.mk, Zpz_sc01437.1.g00010.1.am.mk, Zpz_sc01437.1.g00150.1.am.mk, Zpz_sc01442.1.g00040.1.am.mk, Zpz_sc01454.1.g00020.1.sm.mk,
Zpz_sc01455.1.g00110.1.sm.mkhc, Zpz_sc01455.1.g00120.1.sm.mk, Zpz_sc01455.1.g00160.1.sm.mk, Zpz_sc01460.1.g00110.1.am.mk, Zpz_sc01466.1.g00070.1.am.mk, Zpz_sc01467.1.g00010.1.sm.mkhc, Zpz_sc01479.1.g00170.1.am.mkhc, Zpz_sc01484.1.g00150.1.sm.mk, Zpz_sc01485.1.g00020.1.am.mk, Zpz_sc01485.1.g00030.1.am.mk, Zpz_sc01485.1.g00140.1.am.mk, Zpz_sc01485.1.g00150.1.sm.mk, Zpz_sc01486.1.g00060.1.am.mk, Zpz_sc01498.1.g00010.1.sm.mk, Zpz_sc01498.1.g00060.1.sm.mk, Zpz_sc01513.1.g00030.1.am.mk, Zpz_sc01519.1.g00080.1.sm.mk, Zpz_sc01526.1.g00050.1.am.mk, Zpz_sc01529.1.g00020.1.am.mk, Zpz_sc01535.1.g00130.1.am.mk, Zpz_sc01540.1.g00080.1.am.mk, Zpz_sc01548.1.g00050.1.sm.mkhc, Zpz_sc01551.1.g00180.1.am.mk, Zpz_sc01553.1.g00110.1.am.mk, Zpz_sc01563.1.g00080.1.sm.mkhc,
Zpz_sc01581.1.g00140.1.sm.mkhc, Zpz_sc01590.1.g00030.1.am.mkhc, Zpz_sc01607.1.g00180.1.sm.mk, Zpz_sc01608.1.g00180.1.am.mkhc, Zpz_sc01611.1.g00120.1.am.mk, Zpz_sc01612.1.g00080.1.am.mk, Zpz_sc01615.1.g00070.1.am.mk, Zpz_sc01616.1.g00020.1.sm.mk, Zpz_sc01616.1.g00030.1.am.mk, Zpz_sc01620.1.g00020.1.sm.mkhc, Zpz_sc01621.1.g00020.1.sm.mk, Zpz_sc01668.1.g00010.1.am.mk, Zpz_sc01682.1.g00010.1.sm.mkhc, Zpz_sc01692.1.g00070.1.am.mk, Zpz_sc01694.1.g00190.1.am.mk, Zpz_sc01699.1.g00050.1.am.mk, Zpz_sc01699.1.g00060.1.sm.mk, Zpz_sc01703.1.g00060.1.sm.mk, Zpz_sc01703.1.g00070.1.sm.mkhc, Zpz_sc01716.1.g00070.1.am.mk, Zpz_sc01722.1.g00100.1.am.mk, Zpz_sc01731.1.g00030.1.am.mk, Zpz_sc01744.1.g00020.1.sm.mkhc, Zpz_sc01744.1.g00120.1.am.mk, Zpz_sc01747.1.g00060.1.sm.mk,
Zpz_sc01753.1.g00070.1.sm.mk, Zpz_sc01774.1.g00030.1.sm.mk, Zpz_sc01802.1.g00060.1.sm.mkhc, Zpz_sc01802.1.g00090.1.sm.mk, Zpz_sc01808.1.g00110.1.sm.mkhc, Zpz_sc01812.1.g00080.1.sm.mk, Zpz_sc01818.1.g00090.1.am.mk, Zpz_sc01843.1.g00020.1.am.mk, Zpz_sc01849.1.g00050.1.am.mk, Zpz_sc01864.1.g00040.1.sm.mkhc, Zpz_sc01866.1.g00070.1.am.mk, Zpz_sc01869.1.g00050.1.sm.mk, Zpz_sc01870.1.g00040.1.sm.mkhc, Zpz_sc01870.1.g00050.1.am.mk, Zpz_sc01872.1.g00110.1.sm.mk, Zpz_sc01881.1.g00040.1.am.mk, Zpz_sc01882.1.g00040.1.am.mkhc, Zpz_sc01934.1.g00030.1.am.mk, Zpz_sc01944.1.g00080.1.am.mk, Zpz_sc01952.1.g00100.1.am.mk, Zpz_sc01952.1.g00110.1.am.mk, Zpz_sc01955.1.g00080.1.am.mk, Zpz_sc01966.1.g00060.1.am.mk, Zpz_sc01966.1.g00070.1.sm.mk, Zpz_sc01969.1.g00030.1.am.mk,
Zpz_sc01969.1.g00060.1.am.mk, Zpz_sc01978.1.g00120.1.sm.mkhc, Zpz_sc01994.1.g00090.1.am.mkhc, Zpz_sc01996.1.g00120.1.sm.mk, Zpz_sc02001.1.g00040.1.am.mkhc, Zpz_sc02010.1.g00010.1.am.mk, Zpz_sc02013.1.g00040.1.sm.mk, Zpz_sc02013.1.g00050.1.sm.mk, Zpz_sc02013.1.g00060.1.am.mk, Zpz_sc02013.1.g00070.1.am.mk, Zpz_sc02013.1.g00080.1.sm.mk, Zpz_sc02015.1.g00050.1.sm.mk, Zpz_sc02016.1.g00050.1.am.mk, Zpz_sc02026.1.g00020.1.sm.mk, Zpz_sc02044.1.g00020.1.am.mk, Zpz_sc02051.1.g00070.1.sm.mk, Zpz_sc02052.1.g00010.1.am.mk, Zpz_sc02071.1.g00010.1.sm.mkhc, Zpz_sc02080.1.g00070.1.am.mk, Zpz_sc02084.1.g00130.1.am.mk, Zpz_sc02091.1.g00070.1.am.mk, Zpz_sc02096.1.g00040.1.am.mk, Zpz_sc02101.1.g00060.1.am.mk, Zpz_sc02109.1.g00090.1.am.mk, Zpz_sc02116.1.g00040.1.am.mk,
Zpz_sc02118.1.g00090.1.sm.mkhc, Zpz_sc02118.1.g00180.1.am.mk, Zpz_sc02126.1.g00090.1.sm.mk, Zpz_sc02138.1.g00080.1.sm.mk, Zpz_sc02151.1.g00020.1.am.mk, Zpz_sc02162.1.g00010.1.sm.mk, Zpz_sc02192.1.g00030.1.am.mk, Zpz_sc02209.1.g00030.1.am.mk, Zpz_sc02235.1.g00120.1.sm.mkhc, Zpz_sc02249.1.g00040.1.am.mk, Zpz_sc02258.1.g00030.1.am.mk, Zpz_sc02259.1.g00040.1.am.mk, Zpz_sc02264.1.g00050.1.am.mk, Zpz_sc02289.1.g00010.1.am.mk, Zpz_sc02293.1.g00060.1.am.mk, Zpz_sc02310.1.g00050.1.am.mk, Zpz_sc02323.1.g00040.1.am.mk, Zpz_sc02324.1.g00100.1.am.mkhc, Zpz_sc02336.1.g00040.1.am.mk, Zpz_sc02336.1.g00050.1.am.mk, Zpz_sc02349.1.g00130.1.sm.mk, Zpz_sc02356.1.g00050.1.sm.mkhc, Zpz_sc02377.1.g00080.1.am.mk, Zpz_sc02389.1.g00030.1.am.mk, Zpz_sc02417.1.g00010.1.am.mk,
Zpz_sc02427.1.g00050.1.sm.mk, Zpz_sc02436.1.g00010.1.am.mk, Zpz_sc02443.1.g00040.1.am.mk, Zpz_sc02449.1.g00010.1.am.mk, Zpz_sc02460.1.g00150.1.am.mk, Zpz_sc02460.1.g00160.1.am.mk, Zpz_sc02466.1.g00060.1.am.mk, Zpz_sc02488.1.g00080.1.am.mk, Zpz_sc02508.1.g00130.1.am.mkhc, Zpz_sc02514.1.g00030.1.am.mk, Zpz_sc02516.1.g00020.1.sm.mkhc, Zpz_sc02528.1.g00010.1.am.mk, Zpz_sc02549.1.g00040.1.am.mk, Zpz_sc02557.1.g00020.1.sm.mkhc, Zpz_sc02560.1.g00050.1.am.mk, Zpz_sc02560.1.g00060.1.sm.mkhc, Zpz_sc02572.1.g00090.1.sm.mk, Zpz_sc02586.1.g00030.1.am.mk, Zpz_sc02598.1.g00090.1.am.mk, Zpz_sc02598.1.g00100.1.am.mk, Zpz_sc02601.1.g00040.1.am.mk, Zpz_sc02602.1.g00030.1.am.mk, Zpz_sc02644.1.g00030.1.am.mkhc, Zpz_sc02653.1.g00010.1.sm.mkhc, Zpz_sc02655.1.g00050.1.sm.mk,
Zpz_sc02679.1.g00080.1.am.mk, Zpz_sc02681.1.g00100.1.am.mk, Zpz_sc02686.1.g00100.1.am.mk, Zpz_sc02699.1.g00040.1.am.mk, Zpz_sc02708.1.g00040.1.sm.mk, Zpz_sc02725.1.g00110.1.sm.mkhc, Zpz_sc02730.1.g00090.1.am.mk, Zpz_sc02734.1.g00090.1.am.mk, Zpz_sc02745.1.g00020.1.sm.mk, Zpz_sc02758.1.g00030.1.sm.mk, Zpz_sc02767.1.g00020.1.sm.mkhc, Zpz_sc02773.1.g00010.1.sm.mk, Zpz_sc02774.1.g00030.1.am.mk, Zpz_sc02793.1.g00020.1.am.mk, Zpz_sc02815.1.g00110.1.am.mk, Zpz_sc02823.1.g00020.1.sm.mk, Zpz_sc02829.1.g00080.1.sm.mk, Zpz_sc02830.1.g00050.1.am.mk, Zpz_sc02836.1.g00020.1.am.mk, Zpz_sc02860.1.g00110.1.sm.mk, Zpz_sc02869.1.g00060.1.am.mk, Zpz_sc02883.1.g00060.1.am.mk, Zpz_sc02883.1.g00070.1.am.mk, Zpz_sc02900.1.g00030.1.am.mk, Zpz_sc02902.1.g00030.1.am.mk,
Zpz_sc02911.1.g00060.1.sm.mk, Zpz_sc02936.1.g00070.1.am.mk, Zpz_sc02937.1.g00100.1.sm.mkhc, Zpz_sc02948.1.g00010.1.am.mk, Zpz_sc02948.1.g00020.1.am.mk, Zpz_sc02948.1.g00040.1.am.mk, Zpz_sc02949.1.g00070.1.am.mk, Zpz_sc02964.1.g00100.1.sm.mkhc, Zpz_sc02996.1.g00070.1.am.mkhc, Zpz_sc02998.1.g00030.1.am.mk, Zpz_sc03001.1.g00010.1.am.mk, Zpz_sc03004.1.g00070.1.am.mk, Zpz_sc03018.1.g00110.1.sm.mkhc, Zpz_sc03018.1.g00120.1.sm.mk, Zpz_sc03026.1.g00010.1.am.mk, Zpz_sc03030.1.g00050.1.sm.mkhc, Zpz_sc03034.1.g00020.1.sm.mk, Zpz_sc03049.1.g00030.1.sm.mk, Zpz_sc03052.1.g00020.1.sm.mkhc, Zpz_sc03055.1.g00130.1.am.mk, Zpz_sc03055.1.g00140.1.am.mk, Zpz_sc03069.1.g00040.1.am.mk, Zpz_sc03095.1.g00010.1.am.mk, Zpz_sc03097.1.g00030.1.am.mk, Zpz_sc03097.1.g00040.1.am.mk,
Zpz_sc03102.1.g00010.1.am.mk, Zpz_sc03108.1.g00040.1.sm.mkhc, Zpz_sc03114.1.g00060.1.am.mk, Zpz_sc03138.1.g00020.1.sm.mk, Zpz_sc03140.1.g00060.1.sm.mk, Zpz_sc03150.1.g00050.1.am.mk, Zpz_sc03208.1.g00060.1.sm.mk, Zpz_sc03211.1.g00070.1.sm.mk, Zpz_sc03217.1.g00030.1.am.mk, Zpz_sc03225.1.g00030.1.am.mk, Zpz_sc03232.1.g00050.1.sm.mkhc, Zpz_sc03256.1.g00010.1.am.mk, Zpz_sc03272.1.g00050.1.sm.mk, Zpz_sc03292.1.g00030.1.es.mkhc, Zpz_sc03307.1.g00020.1.am.mkhc, Zpz_sc03327.1.g00020.1.am.mk, Zpz_sc03363.1.g00040.1.am.mk, Zpz_sc03363.1.g00050.1.sm.mk, Zpz_sc03377.1.g00040.1.am.mk, Zpz_sc03447.1.g00030.1.am.mk, Zpz_sc03505.1.g00010.1.am.mk, Zpz_sc03522.1.g00010.1.sm.mk, Zpz_sc03547.1.g00010.1.sm.mk, Zpz_sc03547.1.g00020.1.am.mk, Zpz_sc03556.1.g00040.1.am.mkhc,
Zpz_sc03577.1.g00010.1.am.mk, Zpz_sc03577.1.g00060.1.am.mk, Zpz_sc03580.1.g00060.1.es.mkhc, Zpz_sc03609.1.g00010.1.am.mk, Zpz_sc03612.1.g00020.1.am.mk, Zpz_sc03623.1.g00030.1.sm.mk, Zpz_sc03627.1.g00020.1.sm.mkhc, Zpz_sc03627.1.g00030.1.am.mkhc, Zpz_sc03642.1.g00020.1.am.mk, Zpz_sc03662.1.g00010.1.am.mk, Zpz_sc03678.1.g00060.1.am.mk, Zpz_sc03681.1.g00030.1.am.mk, Zpz_sc03691.1.g00020.1.am.mk, Zpz_sc03692.1.g00010.1.am.mk, Zpz_sc03696.1.g00030.1.sm.mk, Zpz_sc03745.1.g00020.1.sm.mkhc, Zpz_sc03764.1.g00010.1.am.mk, Zpz_sc03806.1.g00010.1.am.mk, Zpz_sc03810.1.g00020.1.sm.mkhc, Zpz_sc03812.1.g00010.1.am.mk, Zpz_sc03844.1.g00020.1.sm.mk, Zpz_sc03855.1.g00040.1.sm.mkhc, Zpz_sc03861.1.g00010.1.sm.mk, Zpz_sc03869.1.g00010.1.am.mk, Zpz_sc03881.1.g00020.1.am.mkhc,
Zpz_sc03882.1.g00020.1.am.mk, Zpz_sc04005.1.g00020.1.am.mk, Zpz_sc04016.1.g00030.1.sm.mkhc, Zpz_sc04026.1.g00040.1.am.mk, Zpz_sc04048.1.g00030.1.sm.mk, Zpz_sc04088.1.g00060.1.sm.mk, Zpz_sc04093.1.g00010.1.am.mkhc, Zpz_sc04136.1.g00010.1.am.mk, Zpz_sc04145.1.g00050.1.am.mk, Zpz_sc04192.1.g00020.1.am.mk, Zpz_sc04192.1.g00030.1.am.mk, Zpz_sc04227.1.g00030.1.am.mk, Zpz_sc04244.1.g00030.1.am.mk, Zpz_sc04251.1.g00010.1.sm.mk, Zpz_sc04261.1.g00020.1.sm.mk, Zpz_sc04277.1.g00010.1.am.mkhc, Zpz_sc04278.1.g00060.1.am.mkhc, Zpz_sc04311.1.g00070.1.sm.mkhc, Zpz_sc04372.1.g00030.1.am.mk, Zpz_sc04378.1.g00020.1.sm.mkhc, Zpz_sc04387.1.g00010.1.am.mk, Zpz_sc04407.1.g00020.1.am.mk, Zpz_sc04413.1.g00020.1.am.mk, Zpz_sc04428.1.g00030.1.sm.mk, Zpz_sc04430.1.g00010.1.am.mk,
Zpz_sc04453.1.g00010.1.sm.mk, Zpz_sc04453.1.g00030.1.sm.mkhc, Zpz_sc04476.1.g00020.1.sm.mkhc, Zpz_sc04504.1.g00010.1.am.mk, Zpz_sc04533.1.g00020.1.sm.mk, Zpz_sc04597.1.g00030.1.am.mk, Zpz_sc04597.1.g00040.1.am.mk, Zpz_sc04650.1.g00020.1.am.mk, Zpz_sc04650.1.g00030.1.am.mk, Zpz_sc04755.1.g00030.1.sm.mk, Zpz_sc04802.1.g00020.1.am.mk, Zpz_sc04816.1.g00010.1.sm.mk, Zpz_sc04837.1.g00010.1.am.mk, Zpz_sc04837.1.g00020.1.am.mk, Zpz_sc04931.1.g00030.1.am.mk, Zpz_sc04945.1.g00020.1.am.mk, Zpz_sc04966.1.g00020.1.am.mk, Zpz_sc05015.1.g00020.1.am.mk, Zpz_sc05029.1.g00030.1.sm.mkhc, Zpz_sc05163.1.g00020.1.am.mkhc, Zpz_sc05247.1.g00020.1.sm.mk, Zpz_sc05317.1.g00010.1.am.mk, Zpz_sc05366.1.g00030.1.sm.mkhc, Zpz_sc05429.1.g00030.1.am.mk, Zpz_sc05434.1.g00010.1.sm.mkhc,
Zpz_sc05451.1.g00010.1.am.mk, Zpz_sc05508.1.g00020.1.sm.mkhc, Zpz_sc05534.1.g00010.1.am.mk, Zpz_sc05571.1.g00010.1.am.mk, Zpz_sc05571.1.g00020.1.am.mk, Zpz_sc05623.1.g00020.1.sm.mk, Zpz_sc05837.1.g00010.1.sm.mk, Zpz_sc05843.1.g00010.1.am.mk, Zpz_sc05861.1.g00010.1.am.mk, Zpz_sc05928.1.g00010.1.sm.mk, Zpz_sc06070.1.g00010.1.am.mk, Zpz_sc06256.1.g00010.1.sm.mkhc, Zpz_sc06271.1.g00010.1.am.mk, Zpz_sc06273.1.g00020.1.am.mk, Zpz_sc06563.1.g00010.1.am.mk, Zpz_sc06647.1.g00010.1.am.mk, Zpz_sc06729.1.g00010.1.am.mk, Zpz_sc06749.1.g00010.1.am.mk, Zpz_sc07153.1.g00010.1.am.mk, Zpz_sc07273.1.g00010.1.am.mk, Zpz_sc07596.1.g00010.1.am.mk, Zpz_sc07756.1.g00010.1.am.mk, Zpz_sc08350.1.g00010.1.am.mk, Zpz_sc09336.1.g00010.1.am.mk, Zpz_sc09873.1.g00010.1.sm.mk,
Zpz_sc09881.1.g00010.1.am.mk
